Exchange and demand reactions in Aerococcus suis DSM 21500
Subsystem of EMBL GEMs Aerococcus suis DSM 21500, a genome-scale metabolic model of Aerococcus suis DSM 21500. It holds 112 reactions.

Boundary reactions, extracellular space, both ways: D-Glucose; H2O; Meso-2,6-Diaminoheptanedioate; H+; 2 Hydroxymethyl phenol; 2-Phosphoglycolate; L-Leucine; 3-Oxoadipate; 4-Aminobenzoate; L-Alanine; Chloride; L-alanine-D-glutamate-meso-2,6-diaminoheptanedioate-D-alanine; 4-Aminobutanoate; Acetaldehyde; Choline; Phosphate; Riboflavin; Ammonium; Adenine; D-Alanyl-D-alanine; D-Alanine; L-Serine; L-Threonine; L-Arginine; Cys-Gly; Maltose; N-Acetyl-D-glucosamine(anhydrous)N-Acetylmuramic acid; Fe3+; Arbutin; L-Lysine; Ornithine; L-Phenylalanine; Potassium; L-Proline; Cellobiose; Methanol; Butyrate (n-C4:0); Benzoate; Calcium; Choline sulfate; Chorismate; Magnesium; Mn2+; Co2+; Zinc; Succinate; Formate; CO2; Coenzyme A; L-Carnitine; Cu2+; O2; L-Cystathionine; L-Glutamate; Cytidine; Deoxyinosine; Deoxycytidine; D-Lactate; Dimethyl sulfide; Dimethyl sulfoxide; Deoxyribose; D-Serine; Ethanolamine; Fe2+; Folate; D-Fructose; D-Gluconate; D-Glucuronate; D-Glyceraldehyde; Glycine betaine; Glycerol; Guanine; Hydrogen sulfide; L-Histidine; Hydroquinone; Hexanoate (n-C6:0); L-Isoleucine; Lactose; Two linked disacharide pentapeptide murein units (uncrosslinked, middle of chain); Two disacharide linked murein units, pentapeptide crosslinked tetrapeptide (A2pm->D-ala) (middle of chain); Two disacharide linked murein units, pentapeptide corsslinked tripeptide (A2pm->A2pm) (middle of chain); Three linked disacharide pentapeptide murein units (uncrosslinked, middle of chain); Three disacharide linked murein units (pentapeptide crosslinked tetrapeptide (A2pm->D-ala) tetrapeptide corsslinked tetrapeptide (A2pm->D-ala)) (middle of chain); Two disacharide linked murein units, tetrapeptide corsslinked tetrapeptide (A2pm->D-ala) (middle of chain); Three disacharide linked murein units (tetrapeptide crosslinked tetrapeptide (A2pm->D-ala) & tetrapeptide corsslinked tetrapeptide (A2pm->D-ala)) (middle of chain); Two linked disacharide pentapeptide and tetrapeptide murein units (uncrosslinked, middle of chain); Two linked disacharide tetrapeptide murein units (uncrosslinked, middle of chain); Two linked disacharide tetrapeptide and tripeptide murein units (uncrosslinked, middle of chain); Two linked disacharide pentapeptide and tripeptide murein units (uncrosslinked, middle of chain); Undecaprenyl-diphospho-N-acetylmuramoyl-(N-acetylglucosamine)-L-ala-D-glu-meso-2,6-diaminopimeloyl-D-ala-D-ala; Undecaprenyl diphosphate; NMN; Nicotinamide; Uridine; (R)-Pantothenate; Putrescine; Urate; L-Tryptophan; L-Tyrosine; L-Valine; Urea; D-Ribose; Salicin; Sulfur; Tetrathionate; Thymidine; Trehalose; Undecaprenyl phosphate; Uracil; Xanthine.
Boundary reactions, cytosol, leaves the system: 4-Hydroxy-benzyl alcohol; 4-hydroxy-5-methyl-3(2H)-furanone.